Protein biosynthesis > ribosome biogenesis > small ribosomal subunit (SSU) > SSU processome > pre-40S ribosomal subunit nuclear assembly > assembly factor (Sof1)
Gossypium hirsutum, MapMan bin assignment (PLAZA 5.0)

Identifier: 17.1.3.2.1.7
Parent bin: Protein biosynthesis > ribosome biogenesis > small ribosomal subunit (SSU) > SSU processome > pre-40S ribosomal subunit nuclear assembly

Genes assigned to this bin (2):
- Gohir.A03G154700
- Gohir.D02G177700
